EMBL GEMs Echinicola pacifica DSM 19836: NAD Metabolism
Organism: Echinicola pacifica DSM 19836
6 reactions and 4 genes.
The model file names no subsystems; reactions are grouped by the subsystem or pathway that their identifiers have in BiGG, VMH, KEGG or MetaCyc, so a group may be only a fragment of its pathway.

- ATP + Deamino-NAD+ + L-Glutamine + H2O → AMP + L-Glutamate + H+ + NAD+ + Diphosphate in the cytosol. Nicotinate-mononucleotide adenylyltransferase (EC 6.3.5.1), encoded by WP_018473098.1.
- H2O + NMN → Phosphate + N Ribosylnicotinamide C11H15N2O5 in the cytosol. Nicotinamide ribonucleotide phosphohydrolase (EC 3.1.3.5), encoded by WP_026235843.1.
- Phosphate + N Ribosylnicotinamide C11H15N2O5 ⇌ H+ + Nicotinamide + Alpha-D-Ribose 1-phosphate in the cytosol. Purine nucleoside phosphorylase (EC 2.4.2.1), encoded by WP_018472728.1 or WP_018475578.1.
- H+ + Nicotinate + Alpha-D-Ribose 1-phosphate → Phosphate + Nicotinate D-ribonucleoside in the cytosol. Nucleotide phosphatase (EC 2.4.2.1), encoded by WP_018475578.1.
- ATP + Nicotinate D-ribonucleoside → ADP + H+ + Nicotinate D-ribonucleotide in the cytosol. Nicotinate D-ribonucleotide synthase (ATP) (EC 2.7.1.173), no gene assigned.
- H2O + Nicotinate D-ribonucleotide → Phosphate + Nicotinate D-ribonucleoside in the cytosol. 5'-nucleotidase (EC 3.1.3.5), encoded by WP_026235843.1.

Genes: WP_018473098.1, WP_026235843.1, WP_018475578.1, WP_018472728.1